Organism: Panicum hallii
Source: MapMan bin assignment (PLAZA 5.0)

Genes assigned to this bin (1):
- Pahal.7G292500

MapMan bin: Amino acid metabolism > biosynthesis > glutamate family > histidine > imidazoleglycerol-phosphate dehydratase
Identifier: 4.1.1.2.6
Parent bin: Amino acid metabolism > biosynthesis > glutamate family > histidine
